A KEGG organism pathway
Organism: Anaeromyxobacter paludicola (Prokaryotes > Bacteria > Myxococcota > Anaeromyxobacter)
Derived from the reference map by orthology, which does not show that the pathway is active here.

Reaction sequence 1
1. Glycine + Lipoylprotein <=> [Protein]-S8-aminomethyldihydrolipoyllysine + CO2 (R03425, EC 1.4.4.2). Catalysed by glycine cleavage system P protein (glycine dehydrogenase) subunit 1: gcvPA (AMPC_12270); glycine cleavage system P protein (glycine dehydrogenase) subunit 2: AMPC_12280.
2. [Protein]-S8-aminomethyldihydrolipoyllysine + Tetrahydrofolate <=> Dihydrolipoylprotein + 5,10-Methylenetetrahydrofolate + Ammonia (R04125, EC 2.1.2.10). Catalysed by glycine cleavage system T protein (aminomethyltransferase): AMPC_12250.
3. Dihydrolipoylprotein => Lipoylprotein. Dihydrolipoylprotein + NAD+ <=> Lipoylprotein + NADH + H+ (R03815, EC 1.8.1.4). Catalysed by dihydrolipoyl dehydrogenase: AMPC_08190.
4. From the substrate of step 2: Glycine + Tetrahydrofolate => Ammonia + 5,10-Methylenetetrahydrofolate. Glycine + Tetrahydrofolate + NAD+ <=> 5,10-Methylenetetrahydrofolate + Ammonia + CO2 + NADH + H+ (R01221, EC 1.4.1.27). Catalysed by glycine cleavage system P protein (glycine dehydrogenase) subunit 1: gcvPA; glycine cleavage system P protein (glycine dehydrogenase) subunit 2: AMPC_12280; dihydrolipoyl dehydrogenase: AMPC_08190; glycine cleavage system T protein (aminomethyltransferase): AMPC_12250; glycine cleavage system H protein: gcvH (AMPC_12260).

Reaction sequence 2
1. L-Serine + L-Homocysteine => L-Cystathionine. L-Serine + L-Homocysteine <=> L-Cystathionine + H2O (R01290, EC 4.2.1.22). Catalysed by cystathionine beta-synthase: AMPC_34630, AMPC_37940.
2. L-Cystathionine <=> L-Cysteine. L-Cystathionine + H2O <=> L-Cysteine + Ammonia + 2-Oxobutanoate (R01001, EC 4.4.1.1). Catalysed by cystathionine gamma-lyase: metB (AMPC_34620).

Reaction sequence 3 (genes listed for only part of it)
1. L-Aspartate => 4-Phospho-L-aspartate. ATP + L-Aspartate <=> ADP + 4-Phospho-L-aspartate (R00480, EC 2.7.2.4). Catalysed by aspartate kinase: AMPC_08170, ask (AMPC_20110).
2. 4-Phospho-L-aspartate => L-Aspartate 4-semialdehyde. L-Aspartate 4-semialdehyde + Orthophosphate + NADP+ <=> 4-Phospho-L-aspartate + NADPH + H+ (R02291, EC 1.2.1.11). Catalysed by aspartate-semialdehyde dehydrogenase: asd_1 (AMPC_19940), asd_2 (AMPC_19950).
3. L-Aspartate 4-semialdehyde <=> L-Homoserine. L-Homoserine + NAD+ <=> L-Aspartate 4-semialdehyde + NADH + H+ (R01773, EC 1.1.1.3). Catalysed by homoserine dehydrogenase: hom (AMPC_08340). Alternatively: L-Homoserine + NADP+ <=> L-Aspartate 4-semialdehyde + NADPH + H+ (R01775, EC 1.1.1.3). Catalysed by homoserine dehydrogenase: hom.
4. L-Homoserine => O-Phospho-L-homoserine. Reaction R01771. No gene is listed for this step.
5. O-Phospho-L-homoserine => L-Threonine. O-Phospho-L-homoserine + H2O <=> L-Threonine + Orthophosphate (R01466, EC 4.2.3.1). Catalysed by threonine synthase: AMPC_07830.

Further reactions
- Glycine <=> L-Serine. 5,10-Methylenetetrahydrofolate + Glycine + H2O <=> Tetrahydrofolate + L-Serine (R00945, EC 2.1.2.1). Catalysed by glycine hydroxymethyltransferase: glyA (AMPC_00370).
- L-Serine => Pyruvate. L-Serine <=> Pyruvate + Ammonia (R00220, EC 4.3.1.17, 4.3.1.19). Catalysed by L-serine dehydratase: sdaA (AMPC_22500); threonine dehydratase: AMPC_35870.
- 3-Phospho-D-glycerate <=> 3-Phosphonooxypyruvate. 3-Phospho-D-glycerate + NAD+ <=> 3-Phosphonooxypyruvate + NADH + H+ (R01513, EC 1.1.1.95). Catalysed by D-3-phosphoglycerate dehydrogenase / 2-oxoglutarate reductase: serA (AMPC_12040).
- L-Threonine <=> Glycine. L-Threonine <=> Glycine + Acetaldehyde (R00751, EC 4.1.2.48). Catalysed by threonine aldolase: ltaE (AMPC_04380).
- Glycine <=> L-2-Amino-3-oxobutanoic acid. Acetyl-CoA + Glycine <=> CoA + L-2-Amino-3-oxobutanoic acid (R00371, EC 2.3.1.29). Catalysed by glycine C-acetyltransferase: kbl (AMPC_36750).
- Glycine <=> Glyoxylate. Glycine + 2-Oxoglutarate <=> Glyoxylate + L-Glutamate (R00372, EC 2.6.1.44). Catalysed by alanine-glyoxylate transaminase / serine-glyoxylate transaminase / serine-pyruvate transaminase: AMPC_18700.
- Glycine <=> L-Allothreonine. L-Allothreonine <=> Glycine + Acetaldehyde (R06171, EC 4.1.2.48). Catalysed by threonine aldolase: ltaE.
- L-Threonine => 2-Oxobutanoate. L-Threonine <=> 2-Oxobutanoate + Ammonia (R00996, EC 4.3.1.19). Catalysed by threonine dehydratase: AMPC_35870.
- L-Serine <=> Hydroxypyruvate. L-Serine + Pyruvate <=> Hydroxypyruvate + L-Alanine (R00585, EC 2.6.1.51). Catalysed by alanine-glyoxylate transaminase / serine-glyoxylate transaminase / serine-pyruvate transaminase: AMPC_18700.
- L-Serine <=> Glycine. L-Serine + Glyoxylate <=> Hydroxypyruvate + Glycine (R00588, EC 2.6.1.45). Catalysed by alanine-glyoxylate transaminase / serine-glyoxylate transaminase / serine-pyruvate transaminase: AMPC_18700.
- L-Serine <=> D-Serine (R00589, EC 5.1.1.10). Catalysed by amino-acid racemase: AMPC_33240.
- L-Serine => L-Cysteine. L-Serine + Hydrogen sulfide <=> L-Cysteine + H2O (R00891, EC 4.2.1.22). Catalysed by cystathionine beta-synthase: AMPC_34630, AMPC_37940.
- L-Serine => L-Tryptophan. L-Serine + Indoleglycerol phosphate <=> L-Tryptophan + D-Glyceraldehyde 3-phosphate + H2O (R02722, EC 4.2.1.20). Catalysed by tryptophan synthase alpha chain: trpA (AMPC_25030); tryptophan synthase beta chain: trpB_1 (AMPC_25020); tryptophan synthase beta chain: trpB_2 (AMPC_34340).
- D-Glycerate => 2-Phospho-D-glycerate. D-Glycerate + ATP <=> 2-Phospho-D-glycerate + ADP (R08572, EC 2.7.1.165). Catalysed by glycerate 2-kinase: AMPC_13440.
- 2-Phospho-D-glycerate <=> 3-Phospho-D-glycerate (R01518, EC 5.4.2.11, 5.4.2.12). Catalysed by 2,3-bisphosphoglycerate-independent phosphoglycerate mutase: gpmI (AMPC_26100); 2,3-bisphosphoglycerate-dependent phosphoglycerate mutase: AMPC_38640.

The pathway described above: Glycine, serine and threonine metabolism - Anaeromyxobacter paludicola
KEGG pathway apau00260
Class: Metabolism > Amino acid metabolism

Modules complete in this genome
- Cysteine biosynthesis, homocysteine + serine => cysteine (M00338)
- Glycine cleavage system (M00621)
